Multi-process regulation > phosphatidylinositol and inositol phosphate system > biosynthesis > phosphatidylinositol kinase activities > phosphatidylinositol 4-kinase complex > component NPG
Glycine max, MapMan bin assignment (MapMan store resource 533)

Identifier: 27.6.1.4.3.2
Parent bin: Multi-process regulation > phosphatidylinositol and inositol phosphate system > biosynthesis > phosphatidylinositol kinase activities > phosphatidylinositol 4-kinase complex

Genes assigned to this bin (13):
- LOC100778507 (protein NPGR2)
- LOC100780807 (protein NPGR1)
- LOC100784353 (protein NPGR2)
- LOC100789469 (protein NPGR2)
- LOC100792009 (protein NPGR2)
- LOC100795958 (protein NPGR1)
- LOC100799086 (protein NPGR1)
- LOC100799251 (protein NPGR1)
- LOC100800762 (protein NPGR2)
- LOC100809498 (protein NPGR2)
- LOC100811018 (protein NPG1)
- LOC100811897 (protein NPG1)
- LOC100814609 (protein NPG1)
